Pentose phosphate pathway in Aquabacterium soli

Class: Carbohydrate degradation. Proteins placed by automatic annotation (unreviewed entries).

Sub-pathway: D-ribose 5-phosphate from D-ribulose 5-phosphate (non-oxidative stage)
Step 1 of 1: ribose-5-phosphate isomerase (EC 5.3.1.6). Genes: rpiA (EIP75_04540, A0A3R8S3W0)
  aldehydo-D-ribose 5-phosphate = D-ribulose 5-phosphate [RHEA:14657]

Sub-pathway: D-glyceraldehyde 3-phosphate and beta-D-fructose 6-phosphate from D-ribose 5-phosphate and D-xylulose 5-phosphate (non-oxidative stage)
Step 2 of 3: transaldolase (EC 2.2.1.2). Genes: tal (EIP75_18055, A0A3R8RZZ2)
  D-sedoheptulose 7-phosphate + D-glyceraldehyde 3-phosphate = D-erythrose 4-phosphate + beta-D-fructose 6-phosphate [RHEA:17053]

Sub-pathway: D-ribulose 5-phosphate from D-glucose 6-phosphate (oxidative stage)
Step 1 of 3: glucose-6-phosphate dehydrogenase (NADP(+)) (EC 1.1.1.49); glucose-6-phosphate dehydrogenase [NAD(P)(+)] (EC 1.1.1.363). Genes: zwf (EIP75_18050, A0A426V830)
  D-glucose 6-phosphate + NADP(+) = 6-phospho-D-glucono-1,5-lactone + NADPH + H(+) [RHEA:15841]
Step 2 of 3: 6-phosphogluconolactonase (EC 3.1.1.31). Genes: pgl (EIP75_19125, A0A3R8S5A3)
  6-phospho-D-glucono-1,5-lactone + H2O = 6-phospho-D-gluconate + H(+) [RHEA:12556]
